Organism: Vreelandella hamiltonii. Proteins placed by automatic annotation (unreviewed entries).

Sub-pathway: dUMP from dCTP (dUTP route)
Step 1 of 2: dCTP deaminase (EC 3.5.4.13). Genes: dcd (GCM10007157_18680, A0A8H9I2X3)
  dCTP + H2O + H(+) = dUTP + NH4(+) [RHEA:22680]
Step 2 of 2: dUTP diphosphatase (EC 3.6.1.23). Genes: dut (GCM10007157_03660, A0A8H9IU10)
  dUTP + H2O = dUMP + diphosphate + H(+) [RHEA:10248]

Pathway: dUMP biosynthesis (pyrimidine metabolism) in Vreelandella hamiltonii.
